RNA processing > ribonuclease activities > RNA-dependent RNase P complex
Triticum turgidum, MapMan bin assignment (PLAZA 5.0)

Identifier: 16.6.3
Parent bin: RNA processing > ribonuclease activities
Child terms with annotated genes: RNA processing > ribonuclease activities > RNA-dependent RNase P complex > component POP1 (3); RNA processing > ribonuclease activities > RNA-dependent RNase P complex > component RPP30/POP2 (2); RNA processing > ribonuclease activities > RNA-dependent RNase P complex > component RPP38/POP3 (3); RNA processing > ribonuclease activities > RNA-dependent RNase P complex > component RPP29/POP4 (3); RNA processing > ribonuclease activities > RNA-dependent RNase P complex > component RPP14/POP5 (2); RNA processing > ribonuclease activities > RNA-dependent RNase P complex > component RPP25/POP6 or RPP20/POP7 (10); RNA processing > ribonuclease activities > RNA-dependent RNase P complex > component RPP21 (6)

RNA processing > ribonuclease activities > RNA-dependent RNase P complex > component POP1 (3):
TRITD2Av1G232150, TRITD4Av1G134610, TRITD4Bv1G055510

RNA processing > ribonuclease activities > RNA-dependent RNase P complex > component RPP30/POP2 (2):
TRITD4Bv1G060430, TRITD4Av1G140380

RNA processing > ribonuclease activities > RNA-dependent RNase P complex > component RPP38/POP3 (3):
TRITD2Av1G044690 TRITD2Av1G044670 TRITD2Bv1G058020

RNA processing > ribonuclease activities > RNA-dependent RNase P complex > component RPP29/POP4 (3):
TRITD1Av1G181150, TRITD1Bv1G168020, TRITD2Av1G220850

RNA processing > ribonuclease activities > RNA-dependent RNase P complex > component RPP14/POP5 (2):
TRITD2Av1G156860, TRITD2Bv1G132890

RNA processing > ribonuclease activities > RNA-dependent RNase P complex > component RPP25/POP6 or RPP20/POP7 (10):
TRITD4Av1G160620, TRITD4Bv1G022120, TRITD4Bv1G043620, TRITD2Av1G183580, TRITD4Bv1G167400, TRITD4Av1G183730, TRITD2Bv1G150730, TRITD4Av1G006740, TRITD5Bv1G176580, TRITD5Av1G186980

RNA processing > ribonuclease activities > RNA-dependent RNase P complex > component RPP21 (6):
TRITD1Av1G225960, TRITD1Bv1G223710, TRITD4Av1G247970, TRITD4Av1G247990, TRITD7Av1G014290, TRITD7Av1G014320
